One subsystem of phaeogem Undaria pinnatifida, a genome-scale metabolic model of Undaria pinnatifida: 14 reactions and 24 genes.

1. formimidoyltetrahydrofolate cyclodeaminase
   5-formimidoyltetrahydrofolate + 2 H+ <-> ammonium + a 5,10-methenyltetrahydrofolate  (cytosol)
   Genes: UNPIN0393CG0060

2. 5,10-Methenyltetrahydrofolate 5-hydrolase(decyclizing)
   a 5,10-methenyltetrahydrofolate + H2O <-> an N10-formyltetrahydrofolate + H+  (cytosol)
   Genes: (UNPIN0958CG0040) or (UNPIN0681CG0010) or (UNPIN2076CG0020) or (UNPIN0958CG0040 and UNPIN2076CG0020) or (UNPIN0372CG0060) or (UNPIN0362CG0150)

3. 10-Formyltetrahydrofolate amidohydrolase
   an N10-formyltetrahydrofolate + H2O -> formate + H+ + a tetrahydrofolate  (cytosol)
   Genes: UNPIN0015CG0420

4. 5,10-Methylenetetrahydrofolate:glycine hydroxymethyltransferase
   L-serine + a tetrahydrofolate <-> glycine + a 5,10-methylenetetrahydrofolate + H2O  (cytosol)
   Genes: (UNPIN0123CG0060) or (UNPIN0134CG0200) or (UNPIN1848CG0010 and UNPIN2982CG0010) or (UNPIN1848CG0010) or (UNPIN2982CG0010) or (UNPIN0134CG0200 and UNPIN0123CG0060)

5. 5,10-methylenetetrahydrofolate:NADP+ oxidoreductase
   NADP+ + a 5,10-methylenetetrahydrofolate <-> a 5,10-methenyltetrahydrofolate + NADPH  (cytosol)
   Genes: (UNPIN0958CG0040) or (UNPIN0681CG0010) or (UNPIN2076CG0020) or (UNPIN3169CG0010 and UNPIN0532CG0090) or (UNPIN0362CG0150) or (UNPIN0372CG0060) or (UNPIN0958CG0040 and UNPIN2076CG0020)

6. ATP:acetate phosphotransferase
   ATP + acetate <-> ADP + acetyl phosphate  (cytosol)
   Genes: UNPIN0213CG0280

7. Acetyl-CoA:orthophosphate acetyltransferase
   phosphate + acetyl-CoA <-> acetyl phosphate + coenzyme A  (cytosol)
   Genes: (UNPIN0014CG0440) or (UNPIN0005CG0810)

8. Guanine aminohydrolase
   H+ + H2O + guanine -> ammonium + xanthine  (cytosol)
   Genes: (UNPIN1176CG0030) or (UNPIN1852CG0030 and UNPIN0895CG0080 and UNPIN1687CG0020) or (UNPIN1852CG0030) or (UNPIN0114CG0210)

9. xanthine:NAD+ oxidoreductase
   xanthine + NAD+ + H2O <-> urate + NADH + H+  (cytosol)
   Genes: (UNPIN0769CG0040) or (UNPIN0156CG0160)

10. RXN-15124
   2-aminoprop-2-enoate -> 2-iminopropanoate  (cytosol)

11. RXN-15127
   2-iminopropanoate + H2O -> pyruvate + ammonium  (cytosol)
   Genes: UNPIN0169CG0090

12. RXN-8751
   hypoxanthine + H2O + NAD+ <-> 6,8-dihydroxypurine + NADH + H+  (cytosol)
   Genes: (UNPIN0769CG0040) or (UNPIN0156CG0160)

13. RXN-8752
   6,8-dihydroxypurine + H2O + NAD+ -> urate + NADH + H+  (cytosol)
   Genes: (UNPIN0769CG0040) or (UNPIN0156CG0160)

14. RXN-8753
   purine + H2O + NAD+ -> 8-hydroxypurine + NADH + H+  (cytosol)
   Genes: (UNPIN0769CG0040) or (UNPIN0156CG0160)

Subsystem: purine nucleobases degradation II (anaerobic)